Organism: Petunia axillaris
Source: MapMan bin assignment (PLAZA 5.0)

Plant sterol pathway (17):
Peaxi162Scf00695g00218, Peaxi162Scf01205g00193, Peaxi162Scf00235g00217, Peaxi162Scf00362g00046, Peaxi162Scf01445g00127, Peaxi162Scf01205g00119, Peaxi162Scf00097g00139, Peaxi162Scf00833g00024, Peaxi162Scf00394g00814, Peaxi162Scf00042g00123, Peaxi162Scf00019g00016, Peaxi162Scf01123g00017, Peaxi162Scf00433g00811, Peaxi162Scf01242g00029, Peaxi162Scf00312g00221, Peaxi162Scf00098g00116, Peaxi162Scf00378g00519

C4-demethylation complex (9):
Peaxi162Scf00021g01719 Peaxi162Scf00076g00107 Peaxi162Scf00198g01529 Peaxi162Scf00265g00412 Peaxi162Scf00271g00218 Peaxi162Scf00368g00814 Peaxi162Scf00481g00049 Peaxi162Scf00504g00036 Peaxi162Scf00628g00517

Glycosylation (3):
Peaxi162Scf00052g00098, Peaxi162Scf00215g00412, Peaxi162Scf00599g00218

Esterification (8):
Peaxi162Scf00235g00819 Peaxi162Scf00235g00821 Peaxi162Scf00235g00840 Peaxi162Scf00352g00110 Peaxi162Scf00376g00017 Peaxi162Scf00415g00416 Peaxi162Scf01509g00010 Peaxi162Scf01509g00012

Homeostasis (1):
Peaxi162Scf00577g00411

MapMan bin: Lipid metabolism > phytosterol biosynthesis
Identifier: 5.5
Parent bin: Lipid metabolism
Child terms with annotated genes: Lipid metabolism > phytosterol biosynthesis > plant sterol pathway (17); Lipid metabolism > phytosterol biosynthesis > phytosterol C4-demethylation complex (9); Lipid metabolism > phytosterol biosynthesis > phytosterol glycosylation (3); Lipid metabolism > phytosterol biosynthesis > phytosterol esterification (8); Lipid metabolism > phytosterol biosynthesis > phytosterol homeostasis (1)
